Organism: Aedoeadaptatus nemausensis. Proteins placed by automatic annotation (unreviewed entries).

Member: acyl phosphate:glycerol-3-phosphate acyltransferase (EC 2.3.1.275). Genes: plsY (PEPNEM18_00503, A0A6V6XZX4)
  an acyl phosphate + sn-glycerol 3-phosphate = a 1-acyl-sn-glycero-3-phosphate + phosphate [RHEA:34075]
Member: phosphate acyltransferase (EC 2.3.1.274). Genes: plsX (PEPNEM18_00329, A0A6V6XZH5)
  a fatty acyl-[ACP] + phosphate = an acyl phosphate + holo-[ACP] [RHEA:42292]

Pathway: phospholipid metabolism (lipid metabolism) in Aedoeadaptatus nemausensis.
